# Valine, leucine and isoleucine degradation - Permianibacter aggregans
KEGG pathway pagr00280
Organism: Permianibacter aggregans (Prokaryotes > Bacteria > other Gammaproteobacteria > Permianibacter)
Genes are placed on KEGG's reference pathway by orthology. The organism may not use every step.
Class: Metabolism > Amino acid metabolism

Leucine degradation, leucine => acetoacetate + acetyl-CoA (module M00036, complete in this genome):
1. L-Leucine <=> 4-Methyl-2-oxopentanoate. L-Leucine + 2-Oxoglutarate <=> 4-Methyl-2-oxopentanoate + L-Glutamate (R01090, EC 2.6.1.42). Catalysed by branched-chain amino acid aminotransferase: E2H98_06100.
2. 4-Methyl-2-oxopentanoate + Enzyme N6-(lipoyl)lysine => [Dihydrolipoyllysine-residue (2-methylpropanoyl)transferase] S-(3-methylbutanoyl)dihydrolipoyllysine. 4-Methyl-2-oxopentanoate + Thiamin diphosphate <=> 3-Methyl-1-hydroxybutyl-ThPP + CO2 (R07601, EC 1.2.4.4). Catalysed by 2-oxoisovalerate dehydrogenase E1 component subunit alpha: pdhA (E2H98_00970); 2-oxoisovalerate dehydrogenase E1 component subunit beta: E2H98_00975; 2-oxoisovalerate dehydrogenase E1 component: E2H98_02040. Then: 3-Methyl-1-hydroxybutyl-ThPP + Enzyme N6-(lipoyl)lysine <=> [Dihydrolipoyllysine-residue (2-methylpropanoyl)transferase] S-(3-methylbutanoyl)dihydrolipoyllysine + Thiamin diphosphate (R07602, EC 1.2.4.4). Catalysed by 2-oxoisovalerate dehydrogenase E1 component subunit alpha: pdhA; 2-oxoisovalerate dehydrogenase E1 component subunit beta: E2H98_00975; 2-oxoisovalerate dehydrogenase E1 component: E2H98_02040.
3. [Dihydrolipoyllysine-residue (2-methylpropanoyl)transferase] S-(3-methylbutanoyl)dihydrolipoyllysine => 3-Methylbutanoyl-CoA + Enzyme N6-(dihydrolipoyl)lysine. 3-Methylbutanoyl-CoA + Enzyme N6-(dihydrolipoyl)lysine <=> CoA + [Dihydrolipoyllysine-residue (2-methylpropanoyl)transferase] S-(3-methylbutanoyl)dihydrolipoyllysine (R04097, EC 2.3.1.168). Catalysed by 2-oxoisovalerate dehydrogenase E2 component (dihydrolipoyl transacylase): E2H98_00980.
4. Enzyme N6-(dihydrolipoyl)lysine => Enzyme N6-(lipoyl)lysine. Enzyme N6-(dihydrolipoyl)lysine + NAD+ <=> Enzyme N6-(lipoyl)lysine + NADH + H+ (R07618, EC 1.8.1.4). Catalysed by dihydrolipoyl dehydrogenase: lpdA (E2H98_04720).
5. From the product of step 3: 3-Methylbutanoyl-CoA => 3-Methylcrotonyl-CoA. 3-Methylbutanoyl-CoA + FAD <=> 3-Methylcrotonyl-CoA + FADH2 (R04095, EC 1.3.8.4). Catalysed by isovaleryl-CoA dehydrogenase: E2H98_18825.
6. 3-Methylcrotonyl-CoA => 3-Methylglutaconyl-CoA. ATP + 3-Methylcrotonyl-CoA + HCO3- <=> ADP + Orthophosphate + 3-Methylglutaconyl-CoA (R04138, EC 6.4.1.4). Catalysed by 3-methylcrotonyl-CoA carboxylase alpha subunit: E2H98_18800; 3-methylcrotonyl-CoA carboxylase beta subunit: E2H98_18810.
7. 3-Methylglutaconyl-CoA <=> (S)-3-Hydroxy-3-methylglutaryl-CoA. (S)-3-Hydroxy-3-methylglutaryl-CoA <=> 3-Methylglutaconyl-CoA + H2O (R02085, EC 4.2.1.18). Catalysed by methylglutaconyl-CoA hydratase: E2H98_18805.
8. (S)-3-Hydroxy-3-methylglutaryl-CoA => Acetoacetate. (S)-3-Hydroxy-3-methylglutaryl-CoA <=> Acetyl-CoA + Acetoacetate (R01360, EC 4.1.3.4). Catalysed by hydroxymethylglutaryl-CoA lyase: E2H98_18795.

Further reactions:
* L-Leucine <=> 4-Methyl-2-oxopentanoate. L-Leucine + H2O + NAD+ <=> 4-Methyl-2-oxopentanoate + Ammonia + NADH + H+ (R01088, EC 1.4.1.9). Catalysed by leucine dehydrogenase: E2H98_03105.
* 3-Methyl-2-oxobutanoic acid + Thiamin diphosphate => 2-Methyl-1-hydroxypropyl-ThPP. 3-Methyl-2-oxobutanoic acid + Thiamin diphosphate <=> 2-Methyl-1-hydroxypropyl-ThPP + CO2 (R07599, EC 1.2.4.4). Catalysed by 2-oxoisovalerate dehydrogenase E1 component subunit alpha: pdhA; 2-oxoisovalerate dehydrogenase E1 component subunit beta: E2H98_00975; 2-oxoisovalerate dehydrogenase E1 component: E2H98_02040.
* 2-Methyl-1-hydroxypropyl-ThPP + Enzyme N6-(lipoyl)lysine <=> [Dihydrolipoyllysine-residue (2-methylpropanoyl)transferase] S-(2-methylpropanoyl)dihydrolipoyllysine + Thiamin diphosphate (R07600, EC 1.2.4.4). Catalysed by 2-oxoisovalerate dehydrogenase E1 component subunit alpha: pdhA; 2-oxoisovalerate dehydrogenase E1 component subunit beta: E2H98_00975; 2-oxoisovalerate dehydrogenase E1 component: E2H98_02040.
* (S)-3-Methyl-2-oxopentanoic acid + Thiamin diphosphate => 2-Methyl-1-hydroxybutyl-ThPP. (S)-3-Methyl-2-oxopentanoic acid + Thiamin diphosphate <=> 2-Methyl-1-hydroxybutyl-ThPP + CO2 (R07603, EC 1.2.4.4). Catalysed by 2-oxoisovalerate dehydrogenase E1 component subunit alpha: pdhA; 2-oxoisovalerate dehydrogenase E1 component subunit beta: E2H98_00975; 2-oxoisovalerate dehydrogenase E1 component: E2H98_02040.
* Enzyme N6-(lipoyl)lysine + 2-Methyl-1-hydroxybutyl-ThPP => [Dihydrolipoyllysine-residue (2-methylpropanoyl)transferase] S-(2-methylbutanoyl)dihydrolipoyllysine + Thiamin diphosphate. 2-Methyl-1-hydroxybutyl-ThPP + Enzyme N6-(lipoyl)lysine <=> [Dihydrolipoyllysine-residue (2-methylpropanoyl)transferase] S-(2-methylbutanoyl)dihydrolipoyllysine + Thiamin diphosphate (R07604, EC 1.2.4.4). Catalysed by 2-oxoisovalerate dehydrogenase E1 component subunit alpha: pdhA; 2-oxoisovalerate dehydrogenase E1 component subunit beta: E2H98_00975; 2-oxoisovalerate dehydrogenase E1 component: E2H98_02040.
* [Dihydrolipoyllysine-residue (2-methylpropanoyl)transferase] S-(2-methylbutanoyl)dihydrolipoyllysine => (S)-2-Methylbutanoyl-CoA + Enzyme N6-(dihydrolipoyl)lysine. (S)-2-Methylbutanoyl-CoA + Enzyme N6-(dihydrolipoyl)lysine <=> CoA + [Dihydrolipoyllysine-residue (2-methylpropanoyl)transferase] S-(2-methylbutanoyl)dihydrolipoyllysine (R03174, EC 2.3.1.168). Catalysed by 2-oxoisovalerate dehydrogenase E2 component (dihydrolipoyl transacylase): E2H98_00980.
* (S)-2-Methylbutanoyl-CoA => 2-Methylbut-2-enoyl-CoA. (S)-2-Methylbutanoyl-CoA + Acceptor <=> 2-Methylbut-2-enoyl-CoA + Reduced acceptor (R03172, EC 1.3.8.1). Catalysed by butyryl-CoA dehydrogenase: E2H98_18815.
* 2-Methylbut-2-enoyl-CoA => (2S,3S)-3-Hydroxy-2-methylbutanoyl-CoA. (2S,3S)-3-Hydroxy-2-methylbutanoyl-CoA <=> 2-Methylbut-2-enoyl-CoA + H2O (R04204, EC 4.2.1.17). Catalysed by 3-hydroxyacyl-CoA dehydrogenase / enoyl-CoA hydratase / 3-hydroxybutyryl-CoA epimerase: fadJ (E2H98_16280); 3-hydroxyacyl-CoA dehydrogenase / enoyl-CoA hydratase / 3-hydroxybutyryl-CoA epimerase / enoyl-CoA isomerase: fadB (E2H98_11080).
* (2S,3S)-3-Hydroxy-2-methylbutanoyl-CoA <=> 2-Methylacetoacetyl-CoA. (2S,3S)-3-Hydroxy-2-methylbutanoyl-CoA + NAD+ <=> 2-Methylacetoacetyl-CoA + NADH + H+ (R04203, EC 1.1.1.35). Catalysed by 3-hydroxyacyl-CoA dehydrogenase / enoyl-CoA hydratase / 3-hydroxybutyryl-CoA epimerase: fadJ; 3-hydroxyacyl-CoA dehydrogenase / enoyl-CoA hydratase / 3-hydroxybutyryl-CoA epimerase / enoyl-CoA isomerase: fadB.
* 2-Methylacetoacetyl-CoA => Propanoyl-CoA + Acetyl-CoA. Propanoyl-CoA + Acetyl-CoA <=> CoA + 2-Methylacetoacetyl-CoA (R00927, EC 2.3.1.16). Catalysed by acetyl-CoA acyltransferase: fadA (E2H98_11085), fadI (E2H98_16275).
* Acetyl-CoA <=> Acetoacetyl-CoA. 2 Acetyl-CoA <=> CoA + Acetoacetyl-CoA (R00238, EC 2.3.1.16, 2.3.1.9). Catalysed by acetyl-CoA C-acetyltransferase: E2H98_18820; acetyl-CoA acyltransferase: fadA, fadI.
* [Dihydrolipoyllysine-residue (2-methylpropanoyl)transferase] S-(2-methylpropanoyl)dihydrolipoyllysine => 2-Methylpropanoyl-CoA + Enzyme N6-(dihydrolipoyl)lysine. 2-Methylpropanoyl-CoA + Enzyme N6-(dihydrolipoyl)lysine <=> CoA + [Dihydrolipoyllysine-residue (2-methylpropanoyl)transferase] S-(2-methylpropanoyl)dihydrolipoyllysine (R02662, EC 2.3.1.168). Catalysed by 2-oxoisovalerate dehydrogenase E2 component (dihydrolipoyl transacylase): E2H98_00980.
* 2-Methylpropanoyl-CoA => 2-Methylprop-2-enoyl-CoA. 2-Methylpropanoyl-CoA + Acceptor <=> 2-Methylprop-2-enoyl-CoA + Reduced acceptor (R02661, EC 1.3.8.1). Catalysed by butyryl-CoA dehydrogenase: E2H98_18815.
* 2-Methylprop-2-enoyl-CoA => (S)-3-Hydroxyisobutyryl-CoA. 2-Methylprop-2-enoyl-CoA + H2O <=> (S)-3-Hydroxyisobutyryl-CoA (R04224, EC 4.2.1.17). Catalysed by 3-hydroxyacyl-CoA dehydrogenase / enoyl-CoA hydratase / 3-hydroxybutyryl-CoA epimerase: fadJ; 3-hydroxyacyl-CoA dehydrogenase / enoyl-CoA hydratase / 3-hydroxybutyryl-CoA epimerase / enoyl-CoA isomerase: fadB.
* 3-Methylcrotonyl-CoA <=> 3-Hydroxyisovaleryl-CoA. 3-Hydroxyisovaleryl-CoA <=> 3-Methylcrotonyl-CoA + H2O (R04137, EC 4.2.1.17). Catalysed by 3-hydroxyacyl-CoA dehydrogenase / enoyl-CoA hydratase / 3-hydroxybutyryl-CoA epimerase: fadJ; 3-hydroxyacyl-CoA dehydrogenase / enoyl-CoA hydratase / 3-hydroxybutyryl-CoA epimerase / enoyl-CoA isomerase: fadB.
* Acetoacetate <=> Acetoacetyl-CoA. Succinyl-CoA + Acetoacetate <=> Succinate + Acetoacetyl-CoA (R00410, EC 2.8.3.5). Catalysed by 3-oxoacid CoA-transferase subunit A: E2H98_18790; 3-oxoacid CoA-transferase subunit B: E2H98_18785.
* L-Valine <=> 3-Methyl-2-oxobutanoic acid. L-Valine + 2-Oxoglutarate <=> 3-Methyl-2-oxobutanoic acid + L-Glutamate (R01214, EC 2.6.1.42). Catalysed by branched-chain amino acid aminotransferase: E2H98_06100.
* L-Valine <=> 3-Methyl-2-oxobutanoic acid. L-Valine + H2O + NAD+ <=> 3-Methyl-2-oxobutanoic acid + Ammonia + NADH + H+ (R01434, EC 1.4.1.9). Catalysed by leucine dehydrogenase: E2H98_03105.
* 2-Methyl-3-oxopropanoate => Propanoyl-CoA. 2-Methyl-3-oxopropanoate + CoA + NAD+ <=> Propanoyl-CoA + CO2 + NADH + H+ (R00922, EC 1.2.1.27). Catalysed by malonate-semialdehyde dehydrogenase (acetylating) / methylmalonate-semialdehyde dehydrogenase: E2H98_17440.
* L-Isoleucine <=> (S)-3-Methyl-2-oxopentanoic acid. L-Isoleucine + 2-Oxoglutarate <=> (S)-3-Methyl-2-oxopentanoic acid + L-Glutamate (R02199, EC 2.6.1.42). Catalysed by branched-chain amino acid aminotransferase: E2H98_06100.
* L-3-Aminoisobutanoate <=> (S)-Methylmalonate semialdehyde. L-Alanine + (S)-Methylmalonate semialdehyde <=> Pyruvate + L-3-Aminoisobutanoate (R04187, EC 2.6.1.18). Catalysed by beta-alanine--pyruvate transaminase: E2H98_17445.

Modules complete in this genome:
* Leucine degradation, leucine => acetoacetate + acetyl-CoA (M00036)
